Pentose phosphate pathway in Rugamonas rubra

Class: Carbohydrate degradation. Proteins placed by automatic annotation (unreviewed entries).

Sub-pathway: D-ribose 5-phosphate from D-ribulose 5-phosphate (non-oxidative stage)
Step 1 of 1: ribose-5-phosphate isomerase (EC 5.3.1.6). Genes: rpiA (SAMN02982985_00941, A0A1I4JD93)
  aldehydo-D-ribose 5-phosphate = D-ribulose 5-phosphate [RHEA:14657]

Sub-pathway: D-glyceraldehyde 3-phosphate and beta-D-fructose 6-phosphate from D-ribose 5-phosphate and D-xylulose 5-phosphate (non-oxidative stage)
Step 2 of 3: transaldolase (EC 2.2.1.2). Genes: tal (SAMN02982985_00952, A0A1I4JEU0)
  D-sedoheptulose 7-phosphate + D-glyceraldehyde 3-phosphate = D-erythrose 4-phosphate + beta-D-fructose 6-phosphate [RHEA:17053]

Sub-pathway: D-ribulose 5-phosphate from D-glucose 6-phosphate (oxidative stage)
Step 1 of 3: glucose-6-phosphate dehydrogenase (NADP(+)) (EC 1.1.1.49); glucose-6-phosphate dehydrogenase [NAD(P)(+)] (EC 1.1.1.363). Genes: zwf (SAMN02982985_00950, A0A1I4JEQ1)
  D-glucose 6-phosphate + NADP(+) = 6-phospho-D-glucono-1,5-lactone + NADPH + H(+) [RHEA:15841]
